Organism: Petunia axillaris
Source: MapMan bin assignment (PLAZA 5.0)

Genes assigned to this bin (1):
- Peaxi162Scf00102g00639

MapMan bin: Coenzyme metabolism > iron-sulfur cluster assembly machinery > plastidial SUF system > assembly phase > SUF-BCD scaffold complex > component SUF-D
Identifier: 7.11.1.1.1.3
Parent bin: Coenzyme metabolism > iron-sulfur cluster assembly machinery > plastidial SUF system > assembly phase > SUF-BCD scaffold complex
